One subsystem of EMBL GEMs Bosea vaviloviae Vaf18, a genome-scale metabolic model of Bosea vaviloviae Vaf18: 3 reactions and 4 genes.
The model file names no subsystems; reactions are grouped by the subsystem or pathway that their identifiers have in BiGG, VMH, KEGG or MetaCyc, so a group may be only a fragment of its pathway.

1. Nicotinate-mononucleotide adenylyltransferase, EC 6.3.5.1
   ATP + Deamino-NAD+ + L-Glutamine + H2O → AMP + L-Glutamate + H+ + Nicotinamide adenine dinucleotide + Diphosphate  (cytosol)
   Genes: WP_069689625.1 or WP_069690907.1

2. Nicotinamide ribonucleotide phosphohydrolase, EC 3.1.3.5
   H2O + NMN → Phosphate + N Ribosylnicotinamide C11H15N2O5  (cytosol)
   Genes: WP_069688590.1

3. Purine nucleoside phosphorylase, EC 2.4.2.1
   Phosphate + N Ribosylnicotinamide C11H15N2O5 ⇌ H+ + Nicotinamide + Alpha-D-Ribose 1-phosphate  (cytosol)
   Genes: WP_069689721.1

Subsystem: NAD Metabolism